Organism: Chara braunii
Source: MapMan bin assignment (PLAZA 5.0)

Genes assigned to this bin (2):
- CBR_g40769
- CBR_g11019

MapMan bin: Cell cycle organisation > cell cycle control > regulation > transcription factor (DEL)
Identifier: 13.1.2.3
Parent bin: Cell cycle organisation > cell cycle control > regulation
